Organism: Mus musculus (translated from human by orthology)
Modification: cleavage

Substrates and sites (the sources may list a subunit or partner of the modifying enzyme):
1. Egf: Leu1023 [HPRD; PMID 7615511, 8796265]

Enzyme: Cpm
Protein name: Carboxypeptidase M